D-alanine biosynthesis in Sphaerisporangium siamense

Class: Amino-acid biosynthesis. Proteins placed by automatic annotation (unreviewed entries).

Sub-pathway: D-alanine from L-alanine
Step 1 of 1: alanine racemase (EC 5.1.1.1). Genes: BJ982_007630 (A0A7W7DHW8)
  L-alanine = D-alanine [RHEA:20249]
